Carbapenem biosynthesis - Acinetobacter equi
KEGG pathway aei00332
Organism: Acinetobacter equi (Prokaryotes > Bacteria > other Gammaproteobacteria > Acinetobacter)
Genes are placed on KEGG's reference pathway by orthology. The organism may not use every step.
Only part of this genome's gene assignments is listed here.
Class: Metabolism > Biosynthesis of other secondary metabolites

[Reactions]
- L-Glutamate => L-Glutamyl 5-phosphate. ATP + L-Glutamate <=> ADP + L-Glutamyl 5-phosphate (R00239, EC 2.7.2.11). Catalysed by glutamate 5-kinase: AOY20_08400.
- L-Glutamyl 5-phosphate => L-Glutamate 5-semialdehyde. L-Glutamate 5-semialdehyde + Orthophosphate + NADP+ <=> L-Glutamyl 5-phosphate + NADPH + H+ (R03313, EC 1.2.1.41). Catalysed by glutamate-5-semialdehyde dehydrogenase: AOY20_01685.
